One subsystem of Path2Models BMID000000140610, a genome-scale metabolic model of Schizophyllum commune (strain H4-8 / FGSC 9210): 14 reactions and 12 genes.
The model assigns no subsystems; reactions are grouped by the KEGG pathway of their KEGG reaction, so a group may be only a fragment of its pathway. Arrows are two-way because the pipeline did not curate directions.

1. S-adenosyl-L-methionine:3-(all-trans-octaprenyl)benzene-1,2-diol 2-O-methyltransferase, EC 2.1.1.222, 2.1.1.64
   H(+) + 2-methoxy-6-(all-trans-octaprenyl)phenol + S-adenosyl-L-homocysteine <=> S-adenosyl-L-methionine + 3-(all-trans-octaprenyl)benzene-1,2-diol  (intracellular)
   Genes: SCHCODRAFT_02495421

2. S-adenosyl-L-methionine:3-polyprenylcatechol 1-O-methyltransferase, EC 2.1.1.222
   H(+) + S-adenosyl-L-homocysteine + 2-Polyprenyl-6-methoxyphenol <=> S-adenosyl-L-methionine + 2-Polyprenyl-6-hydroxyphenol  (intracellular)
   Genes: SCHCODRAFT_02495421

3. R08781, EC 2.1.1.114, 2.1.1.64
   S-adenosyl-L-homocysteine + Ubiquinone <=> S-adenosyl-L-methionine + 2-Polyprenyl-3-methyl-5-hydroxy-6-methoxy-1,4-benzoquinone  (intracellular)
   Genes: SCHCODRAFT_02495421

4. R08775, EC 1.14.13.-
   H2O + NADP(+) + 2-Polyprenyl-3-methyl-5-hydroxy-6-methoxy-1,4-benzoquinone <=> H(+) + dioxygen + NADPH + 2-Polyprenyl-3-methyl-6-methoxy-1,4-benzoquinone  (intracellular)
   Genes: SCHCODRAFT_02614858

5. R08774, EC 2.1.1.201
   S-adenosyl-L-homocysteine + 2-Polyprenyl-3-methyl-6-methoxy-1,4-benzoquinone <=> S-adenosyl-L-methionine + 2-Polyprenyl-6-methoxy-1,4-benzoquinone  (intracellular)
   Genes: SCHCODRAFT_02615479

6. R08773, EC 1.14.13.-
   H2O + 2-Polyprenyl-6-methoxy-1,4-benzoquinone <=> dioxygen + 2-Polyprenyl-6-methoxyphenol  (intracellular)
   Genes: SCHCODRAFT_02618497

7. R04982, EC 1.14.13.-
   H2O + 2-hexaprenyl-6-methoxy-1,4-benzoquinone <=> dioxygen + 2-hexaprenyl-6-methoxyphenol  (intracellular)
   Genes: SCHCODRAFT_02618497

8. R04984, EC 1.14.13.-
   H(+) + H2O + NADP(+) + 2-Hexaprenyl-3-methyl-5-hydroxy-6-methoxy-1,4-benzoquinone <=> H(+) + dioxygen + NADPH + 2-Hexaprenyl-3-methyl-6-methoxy-1,4-benzoquinone  (intracellular)
   Genes: SCHCODRAFT_02614858

9. R04983, EC 2.1.1.201
   H(+) + S-adenosyl-L-homocysteine + 2-Hexaprenyl-3-methyl-6-methoxy-1,4-benzoquinone <=> S-adenosyl-L-methionine + 2-hexaprenyl-6-methoxy-1,4-benzoquinone  (intracellular)
   Genes: SCHCODRAFT_02615479

10. R05614, EC 2.1.1.64
   H(+) + S-adenosyl-L-homocysteine + Ubiquinone-8 <=> S-adenosyl-L-methionine + 5-hydroxy-6-methoxy-3-methyl-2-octaprenyl-1,4-benzoquinone  (intracellular)
   Genes: SCHCODRAFT_02495421

11. L-tyrosine:2-oxoglutarate aminotransferase, EC 2.6.1.1, 2.6.1.5, 2.6.1.57, 2.6.1.9
   2-oxoglutarate + L-tyrosine zwitterion <=> 3-(4-hydroxyphenyl)pyruvate + L-glutamate  (intracellular)
   Genes: SCHCODRAFT_02482695 or SCHCODRAFT_02626718 or SCHCODRAFT_02681983 or SCHCODRAFT_02623001 or SCHCODRAFT_02611066 or SCHCODRAFT_02606113 or SCHCODRAFT_02637813

12. Polyisopentenylpyrolinate:4-hydroxybenzoate nonaprenyltransferase, EC 2.5.1.-, 2.5.1.39
   H(+) + diphosphate(3-) + 4-Hydroxy-3-polyprenylbenzoate <=> 4-hydroxybenzoate + all-trans-Polyprenyl diphosphate  (intracellular)
   Genes: SCHCODRAFT_02540007

13. R05616, EC 2.5.1.-, 2.5.1.39
   all-trans-Hexaprenyl diphosphate + 4-hydroxybenzoate <=> diphosphate(3-) + 3-hexaprenyl-4-hydroxybenzoate  (intracellular)
   Genes: SCHCODRAFT_02540007

14. solanesyl-diphosphate:4-hydroxybenzoate nonaprenyltransferase, EC 2.5.1.39
   H(+) + diphosphate(3-) + nonaprenyl-4-hydroxybenzoate <=> 4-hydroxybenzoate + Solanesyl diphosphate  (intracellular)
   Genes: SCHCODRAFT_02540007

Genes: SCHCODRAFT_02495421, SCHCODRAFT_02540007, SCHCODRAFT_02482695, SCHCODRAFT_02626718, SCHCODRAFT_02681983, SCHCODRAFT_02623001, SCHCODRAFT_02611066, SCHCODRAFT_02606113, SCHCODRAFT_02637813, SCHCODRAFT_02618497, SCHCODRAFT_02615479, SCHCODRAFT_02614858

Subsystem: Ubiquinone and other terpenoid-quinone biosynthesis